Prob1
Organism: Mus musculus (translated from human by orthology)
Identifier: A0A087WR45

Regulation collected from pathway and interaction resources:
- Foxp3 (Forkhead box protein P3) regulates transcription of Prob1 [HTRIdb; PMID 20554955]